One subsystem of EMBL GEMs Pseudovibrio ascidiaceicola DSM 16392, a genome-scale metabolic model of Pseudovibrio ascidiaceicola DSM 16392: 5 reactions and 7 genes.
The model file names no subsystems; reactions are grouped by the subsystem or pathway that their identifiers have in BiGG, VMH, KEGG or MetaCyc, so a group may be only a fragment of its pathway.

1. Malate synthase, EC 2.3.3.9
   Acetyl-CoA + Glyoxylate + H2O → CoA + H+ + L-Malate  (cytosol)
   Genes: WP_093521965.1

2. Malic enzyme (NADP), EC 1.1.1.40
   L-Malate + NADP+ → CO2 + NADPH + Pyruvate  (cytosol)
   Genes: WP_093516232.1 or WP_093517372.1

3. Inorganic diphosphatase, EC 3.6.1.1
   H2O + Diphosphate → H+ + 2 Phosphate  (cytosol)
   Genes: WP_057463505.1 or WP_063296952.1 or WP_093520544.1

4. Inorganic triphosphatase, EC 3.6.1.25
   H2O + Inorganic triphosphate → H+ + Phosphate + Diphosphate  (cytosol)
   Genes: WP_063296952.1 or WP_093520544.1

5. Phosphoenolpyruvate carboxykinase, EC 4.1.1.49
   ATP + Oxaloacetate → ADP + CO2 + Phosphoenolpyruvate  (cytosol)
   Genes: WP_093516615.1

Subsystem: Anaplerotic Reactions